A KEGG organism pathway
Organism: Limnobaculum zhutongyuii (Prokaryotes > Bacteria > Enterobacteria > Limnobaculum)
The steps and any description are KEGG's general ones. This genome's genes are matched to them by orthology.

## Reaction sequence 1
1. Acetyl-CoA + Oxaloacetate <=> Citrate. Citrate + CoA <=> Acetyl-CoA + H2O + Oxaloacetate (R00351, EC 2.3.3.1). Catalysed by citrate synthase: EKN56_10695.
2. Citrate <=> Isocitrate. Citrate <=> cis-Aconitate + H2O (R01325, EC 4.2.1.3). Catalysed by aconitate hydratase: acnA (EKN56_15335); aconitate hydratase 2 / 2-methylisocitrate dehydratase: acnB (EKN56_13530). Then: Isocitrate <=> cis-Aconitate + H2O (R01900, EC 4.2.1.3). Catalysed by aconitate hydratase: acnA; aconitate hydratase 2 / 2-methylisocitrate dehydratase: acnB. Alternatively: Citrate <=> Isocitrate (R01324, EC 4.2.1.3). Catalysed by aconitate hydratase: acnA; aconitate hydratase 2 / 2-methylisocitrate dehydratase: acnB.
3. Isocitrate => 2-Oxoglutarate. Isocitrate + NADP+ <=> Oxalosuccinate + NADPH + H+ (R01899, EC 1.1.1.42). Catalysed by isocitrate dehydrogenase: EKN56_06840. Then: Oxalosuccinate <=> 2-Oxoglutarate + CO2 (R00268, EC 1.1.1.42). Catalysed by isocitrate dehydrogenase: EKN56_06840. Alternatively: Isocitrate + NADP+ <=> 2-Oxoglutarate + CO2 + NADPH + H+ (R00267, EC 1.1.1.42). Catalysed by isocitrate dehydrogenase: EKN56_06840.
4. 2-Oxoglutarate + Enzyme N6-(lipoyl)lysine => [Dihydrolipoyllysine-residue succinyltransferase] S-succinyldihydrolipoyllysine. 2-Oxoglutarate + Thiamin diphosphate <=> 3-Carboxy-1-hydroxypropyl-ThPP + CO2 (R00621, EC 1.2.4.2). Catalysed by 2-oxoglutarate dehydrogenase E1 component: sucA (EKN56_10690). Then: 3-Carboxy-1-hydroxypropyl-ThPP + Enzyme N6-(lipoyl)lysine <=> [Dihydrolipoyllysine-residue succinyltransferase] S-succinyldihydrolipoyllysine + Thiamin diphosphate (R03316, EC 1.2.4.2). Catalysed by 2-oxoglutarate dehydrogenase E1 component: sucA. Alternatively: 2-Oxoglutarate + Enzyme N6-(lipoyl)lysine <=> [Dihydrolipoyllysine-residue succinyltransferase] S-succinyldihydrolipoyllysine + CO2 (R01700, EC 1.2.4.2). Catalysed by 2-oxoglutarate dehydrogenase E1 component: sucA.
5. [Dihydrolipoyllysine-residue succinyltransferase] S-succinyldihydrolipoyllysine <=> Succinyl-CoA + Enzyme N6-(dihydrolipoyl)lysine. Succinyl-CoA + Enzyme N6-(dihydrolipoyl)lysine <=> CoA + [Dihydrolipoyllysine-residue succinyltransferase] S-succinyldihydrolipoyllysine (R02570, EC 2.3.1.61). Catalysed by 2-oxoglutarate dehydrogenase E2 component (dihydrolipoamide succinyltransferase): odhB (EKN56_10685).
6. Enzyme N6-(dihydrolipoyl)lysine <=> Enzyme N6-(lipoyl)lysine. Enzyme N6-(dihydrolipoyl)lysine + NAD+ <=> Enzyme N6-(lipoyl)lysine + NADH + H+ (R07618, EC 1.8.1.4). Catalysed by dihydrolipoyl dehydrogenase: lpdA (EKN56_13765), EKN56_00760.
7. Succinyl-CoA <=> Succinate. ATP + Succinate + CoA <=> ADP + Orthophosphate + Succinyl-CoA (R00405, EC 6.2.1.5). Catalysed by succinyl-CoA synthetase alpha subunit: sucD (EKN56_10675); succinyl-CoA synthetase beta subunit: EKN56_10680.
8. Succinate <=> Fumarate. Quinone + Succinate <=> Hydroquinone + Fumarate (R02164, EC 1.3.5.1). Catalysed by succinate dehydrogenase flavoprotein subunit: EKN56_18125, EKN56_01525; succinate dehydrogenase iron-sulfur subunit: EKN56_18130, EKN56_01520; succinate dehydrogenase subunit C: frdC (EKN56_18135), frdC (EKN56_01515); succinate dehydrogenase subunit D: frdD (EKN56_18140), frdD (EKN56_01510).
9. Fumarate <=> (S)-Malate. (S)-Malate <=> Fumarate + H2O (R01082, EC 4.2.1.2). Catalysed by fumarate hydratase, class I: EKN56_19525; fumarate hydratase subunit alpha: EKN56_19900; fumarate hydratase, class II: fumC (EKN56_08215).
10. (S)-Malate <=> Oxaloacetate. (S)-Malate + NAD+ <=> Oxaloacetate + NADH + H+ (R00342, EC 1.1.1.37). Catalysed by malate dehydrogenase: EKN56_01840.

## Reaction sequence 2
1. Pyruvate + Thiamin diphosphate => 2-(alpha-Hydroxyethyl)thiamine diphosphate. Pyruvate + Thiamin diphosphate <=> 2-(alpha-Hydroxyethyl)thiamine diphosphate + CO2 (R00014, EC 1.2.4.1). Catalysed by pyruvate dehydrogenase E1 component: aceE (EKN56_13775).
2. 2-(alpha-Hydroxyethyl)thiamine diphosphate + Enzyme N6-(lipoyl)lysine <=> [Dihydrolipoyllysine-residue acetyltransferase] S-acetyldihydrolipoyllysine + Thiamin diphosphate (R03270, EC 1.2.4.1). Catalysed by pyruvate dehydrogenase E1 component: aceE.
3. [Dihydrolipoyllysine-residue acetyltransferase] S-acetyldihydrolipoyllysine <=> Acetyl-CoA + Enzyme N6-(dihydrolipoyl)lysine. Acetyl-CoA + Enzyme N6-(dihydrolipoyl)lysine <=> CoA + [Dihydrolipoyllysine-residue acetyltransferase] S-acetyldihydrolipoyllysine (R02569, EC 2.3.1.12). Catalysed by pyruvate dehydrogenase E2 component (dihydrolipoyllysine-residue acetyltransferase): EKN56_13770.
Alternative to steps 1-3: Pyruvate => Acetyl-CoA. Pyruvate + CoA + NAD+ <=> Acetyl-CoA + CO2 + NADH + H+ (R00209, EC 1.2.1.104). Catalysed by pyruvate dehydrogenase E1 component: aceE; dihydrolipoyl dehydrogenase: lpdA, EKN56_00760; pyruvate dehydrogenase E2 component (dihydrolipoyllysine-residue acetyltransferase): EKN56_13770. Alternatively: 2 Reduced ferredoxin + Acetyl-CoA + CO2 + 2 H+ <=> 2 Oxidized ferredoxin + Pyruvate + CoA (R01196, EC 1.2.7.1). Catalysed by pyruvate-ferredoxin/flavodoxin oxidoreductase: nifJ (EKN56_07445). Alternatively: Pyruvate + CoA + Oxidized flavodoxin <=> Acetyl-CoA + CO2 + Reduced flavodoxin (R10866, EC 1.2.8.1). Catalysed by pyruvate-ferredoxin/flavodoxin oxidoreductase: nifJ.
4. Enzyme N6-(dihydrolipoyl)lysine <=> Enzyme N6-(lipoyl)lysine. Reaction R07618 (lpdA, EKN56_00760), as in step 6 of reaction sequence 1.

## Further reactions
Oxaloacetate => Phosphoenolpyruvate. ATP + Oxaloacetate <=> ADP + Phosphoenolpyruvate + CO2 (R00341, EC 4.1.1.49). Catalysed by phosphoenolpyruvate carboxykinase (ATP): pckA (EKN56_18860).

Name of this pathway: Citrate cycle (TCA cycle) - Limnobaculum zhutongyuii
KEGG pathway prag00020
Class: Metabolism > Carbohydrate metabolism

## Modules complete in this genome
Citrate cycle, first carbon oxidation, oxaloacetate => 2-oxoglutarate (M00010)
Citrate cycle, second carbon oxidation, 2-oxoglutarate => oxaloacetate (M00011)
Gluconeogenesis, oxaloacetate => fructose-6P (M00003)
Citrate cycle (TCA cycle, Krebs cycle) (M00009)
Pyruvate oxidation, pyruvate => acetyl-CoA (M00307)
